Organism: Manihot esculenta
Source: MapMan bin assignment (MapMan store resource 540)

Genes assigned to this bin (1):
- LOC110603695 (brassinosteroid-related acyltransferase 1)

MapMan bin: Phytohormone action > brassinosteroid > conjugation and degradation > brassinosteroid acyltransferase (PIZZA)
Identifier: 11.3.3.4
Parent bin: Phytohormone action > brassinosteroid > conjugation and degradation
